Archaella in Leptolyngbya boryana IAM M-101

Genome GCF_002142475.1 (Cyanobacteriota); 1 of 14 orthologous groups present.

- AbfR1, Transcriptional regulator of archaellar biosynthesis/biofilm formation AfbR (COG3355): LBWT_RS30415 (WP_026149106.1, 460 aa)
Not found in this genome: ArlA (COG1681), ArlJ (COG1955), ArlH (COG2874), ArlD (COG3351), ArlC (COG3352), ArlF (COG3353), ArlG (COG3354), ArnR (COG4742), ArlK (COG6082), ArlX (COG6090), CheF (COG2469), EarA (COG3373), TbsP (COG6084)
